MapMan bin: Carbohydrate metabolism > nucleotide sugar biosynthesis > GDP-L-fucose biosynthesis > salvage biosynthesis
Species: Anthoceros agrestis
Database: MapMan bin assignment (PLAZA 5.0)
Identifier: 3.13.2.2
Parent bin: Carbohydrate metabolism > nucleotide sugar biosynthesis > GDP-L-fucose biosynthesis
Child terms with annotated genes: Carbohydrate metabolism > nucleotide sugar biosynthesis > GDP-L-fucose biosynthesis > salvage biosynthesis > bifunctional L-fucokinase and GDP-L-fucose pyrophosphorylase (1)

Carbohydrate metabolism > nucleotide sugar biosynthesis > GDP-L-fucose biosynthesis > salvage biosynthesis > bifunctional L-fucokinase and GDP-L-fucose pyrophosphorylase (1):
- AagrBONN_evm.TU.Sc2ySwM_368.2372
